Glycine biosynthesis in Candidatus Symbiobacter mobilis CR

Class: Amino-acid biosynthesis. Proteins placed by automatic annotation (unreviewed entries).

Sub-pathway: glycine from L-serine
Step 1 of 1: glycine hydroxymethyltransferase (EC 2.1.2.1). Genes: glyA (Cenrod_2186, U5NDL0)
  (6R)-5,10-methylene-5,6,7,8-tetrahydrofolate + glycine + H2O = (6S)-5,6,7,8-tetrahydrofolate + L-serine [RHEA:15481]
